Disease: mitochondrial complex V (ATP synthase) deficiency nuclear type 6
Species: Mus musculus
Database: Rat Genome Database disease ontology annotations
Description: A mitochondrial complex V (ATP synthase) deficiency characterized by episodic regression of gross motor skills beginning in early childhood that has material basis in homozygous or compound heterozygous mutation in the ATP5MD gene on chromosome 10q24.33.
Identifier: DOID:0111749
Synonyms: MC5DN6; MITOCHONDRIAL COMPLEX 5 (ATP SYNTHASE) DEFICIENCY, NUCLEAR TYPE 6; mitochondrial complex V deficiency, nuclear type 6
Parent terms: is a mitochondrial complex V (ATP synthase) deficiency
Evidence codes: ISO sequence orthology

Genes annotated directly (1):
- Atp5mk (ATP synthase membrane subunit k): ISO from ClinVar; ISO from OMIM
